L-arginine biosynthesis in Methylophilus medardicus

Class: Amino-acid biosynthesis. Proteins placed by automatic annotation (unreviewed entries).

Sub-pathway: N(2)-acetyl-L-ornithine from L-glutamate
Step 1 of 4: amino-acid N-acetyltransferase (EC 2.3.1.1). Genes: argA (FIU01_10585, A0A5B8CUI8)
  L-glutamate + acetyl-CoA = N-acetyl-L-glutamate + CoA + H(+) [RHEA:24292]
Step 1 of 4: amino-acid N-acetyltransferase (EC 2.3.1.1); glutamate N-acetyltransferase (EC 2.3.1.35). Genes: argJ (FIU01_10255, A0A5B8CUC8)
  L-glutamate + acetyl-CoA = N-acetyl-L-glutamate + CoA + H(+) [RHEA:24292]
  N(2)-acetyl-L-ornithine + L-glutamate = N-acetyl-L-glutamate + L-ornithine [RHEA:15349]
Step 2 of 4: acetylglutamate kinase (EC 2.7.2.8). Genes: argB (FIU01_10590, A0A5B8CUD2)
  N-acetyl-L-glutamate + ATP = N-acetyl-L-glutamyl 5-phosphate + ADP [RHEA:14629]
Step 3 of 4: N-acetyl-gamma-glutamyl-phosphate reductase (EC 1.2.1.38). Genes: argC (FIU01_11510, A0A5B8CVI6)
  N-acetyl-L-glutamate 5-semialdehyde + phosphate + NADP(+) = N-acetyl-L-glutamyl 5-phosphate + NADPH + H(+) [RHEA:21588]
Step 4 of 4: acetylornithine transaminase (EC 2.6.1.11). Genes: argD (FIU01_06780, A0A5B8CTM6)
  N(2)-acetyl-L-ornithine + 2-oxoglutarate = N-acetyl-L-glutamate 5-semialdehyde + L-glutamate [RHEA:18049]

Sub-pathway: carbamoyl phosphate from bicarbonate
Step 1 of 1: carbamoyl-phosphate synthase (glutamine-hydrolyzing) (EC 6.3.5.5). Genes: carA (FIU01_08165, A0A5B8CT58)
  hydrogencarbonate + L-glutamine + 2 ATP + H2O = carbamoyl phosphate + L-glutamate + 2 ADP + phosphate + 2 H(+) [RHEA:18633]
  L-glutamine + H2O = L-glutamate + NH4(+) [RHEA:15889]
Step 1 of 1: carbamoyl-phosphate synthase (glutamine-hydrolyzing) (EC 6.3.5.5); carbamoyl-phosphate synthase (ammonia) (EC 6.3.4.16). Genes: carB (FIU01_08160, A0A5B8CT88)
  hydrogencarbonate + L-glutamine + 2 ATP + H2O = carbamoyl phosphate + L-glutamate + 2 ADP + phosphate + 2 H(+) [RHEA:18633]
  hydrogencarbonate + NH4(+) + 2 ATP = carbamoyl phosphate + 2 ADP + phosphate + 2 H(+) [RHEA:18029]

Sub-pathway: L-arginine from L-ornithine and carbamoyl phosphate
Step 1 of 3: ornithine carbamoyltransferase (EC 2.1.3.3). Genes: argF (FIU01_06775, A0A5B8CVS9)
  carbamoyl phosphate + L-ornithine = L-citrulline + phosphate + H(+) [RHEA:19513]
Step 2 of 3: argininosuccinate synthase (EC 6.3.4.5). Genes: argG (FIU01_06770, A0A5B8CSG3)
  L-citrulline + L-aspartate + ATP = 2-(N(omega)-L-arginino)succinate + AMP + diphosphate + H(+) [RHEA:10932]
Step 3 of 3: argininosuccinate lyase (EC 4.3.2.1). Genes: argH (FIU01_00175, A0A5B8CVB0)
  2-(N(omega)-L-arginino)succinate = fumarate + L-arginine [RHEA:24020]
